Riboflavin/FAD biosynthesis in Lactococcus lactis sub lactis Il1403

Genome GCF_000006865.1 (Bacilli); 8 of 12 orthologous groups present.

- ribA, GTP cyclohydrolase II (COG0807; EC 3.5.4.25): L_RS05210 (WP_010905673.1, 398 aa)
  GTP + 4 H2O = 2,5-diamino-6-hydroxy-4-(5-phosphoribosylamino)-pyrimidine + formate + 2 phosphate + 3 H(+)
- RibD1, Diaminohydroxyphosphoribosylaminopyrimidine deaminase (COG0117; EC 3.5.4.26): L_RS05200 (WP_010905672.1, 362 aa)
  2,5-diamino-6-hydroxy-4-(5-phosphoribosylamino)-pyrimidine + H2O + H(+) = 5-amino-6-(5-phospho-D-ribosylamino)uracil + NH4(+)
- RibD2, 5-amino-6-(5-phosphoribosylamino)uracil reductase (COG1985; EC 1.1.1.193): L_RS05200 (WP_010905672.1, 362 aa)
  5-amino-6-(5-phospho-D-ribitylamino)uracil + NADP(+) = 5-amino-6-(5-phospho-D-ribosylamino)uracil + NADPH + H(+)
- RibB, 3,4-dihydroxy-2-butanone 4-phosphate synthase (COG0108; EC 4.1.99.12): L_RS05210 (WP_010905673.1, 398 aa)
  D-ribulose 5-phosphate = (2S)-2-hydroxy-3-oxobutyl phosphate + formate + H(+)
- RibE, 6,7-dimethyl-8-ribityllumazine synthase (COG0054; EC 2.5.1.78): L_RS05215 (WP_010905674.1, 154 aa)
  (2S)-2-hydroxy-3-oxobutyl phosphate + 5-amino-6-(D-ribitylamino)uracil = 6,7-dimethyl-8-(1-D-ribityl)lumazine + phosphate + 2 H2O + H(+)
- RibC, Riboflavin synthase (COG0307; EC 2.5.1.9): L_RS05205 (WP_003130990.1, 216 aa)
  2 6,7-dimethyl-8-(1-D-ribityl)lumazine + H(+) = 5-amino-6-(D-ribitylamino)uracil + riboflavin
- RibF1, FAD synthase (COG0196; EC 2.7.7.2): L_RS05915 (WP_003132069.1, 300 aa)
  FMN + ATP + H(+) = FAD + diphosphate
- RibL, FAD synthase (COG0615; EC 2.7.7.2): L_RS01170 (WP_010905215.1, 142 aa), L_RS04855 (WP_010905633.1, 146 aa)
  FMN + ATP + H(+) = FAD + diphosphate
Not found in this genome: gch3 (COG2429), ArfB (COG1402), RibCA (COG1731), RifK (COG1339)
